# Ribosome - Vibrio rotiferianus
KEGG pathway vro03010
Organism: Vibrio rotiferianus (Prokaryotes > Bacteria > other Gammaproteobacteria > Vibrio)
The steps and any description are KEGG's general ones. This genome's genes are matched to them by orthology.
Class: Genetic Information Processing > Translation

Genes
* BSZ04_05060: 16S ribosomal RNA [K01977]
* BSZ04_08905: 16S ribosomal RNA [K01977]
* BSZ04_09755: 16S ribosomal RNA [K01977]
* BSZ04_09770: 16S ribosomal RNA [K01977]
* BSZ04_10240: 16S ribosomal RNA [K01977]
* BSZ04_20700: 16S ribosomal RNA [K01977]
* BSZ04_23130: 16S ribosomal RNA [K01977]
* BSZ04_23605: 16S ribosomal RNA [K01977]
* BSZ04_23800: 16S ribosomal RNA [K01977]
* BSZ04_24115: 16S ribosomal RNA [K01977]
* BSZ04_24130: 16S ribosomal RNA [K01977]
* BSZ04_24160: 16S ribosomal RNA [K01977]
* BSZ04_24375: 16S ribosomal RNA [K01977]
* BSZ04_05085: 23S ribosomal RNA [K01980]
* BSZ04_08895: 23S ribosomal RNA [K01980]
* BSZ04_08920: 23S ribosomal RNA [K01980]
* BSZ04_09760: 23S ribosomal RNA [K01980]
* BSZ04_09780: 23S ribosomal RNA [K01980]
* BSZ04_10255: 23S ribosomal RNA [K01980]
* BSZ04_20685: 23S ribosomal RNA [K01980]
* BSZ04_23100: 23S ribosomal RNA [K01980]
* BSZ04_23625: 23S ribosomal RNA [K01980]
* BSZ04_23815: 23S ribosomal RNA [K01980]
* BSZ04_24120: 23S ribosomal RNA [K01980]
* BSZ04_24150: 23S ribosomal RNA [K01980]
* BSZ04_24175: 23S ribosomal RNA [K01980]
* BSZ04_24380: 23S ribosomal RNA [K01980]
* rrf (BSZ04_05090): 5S ribosomal RNA [K01985]
* rrf (BSZ04_08900): 5S ribosomal RNA [K01985]
* rrf (BSZ04_08925): 5S ribosomal RNA [K01985]
* rrf (BSZ04_09765): 5S ribosomal RNA [K01985]
* rrf (BSZ04_09785): 5S ribosomal RNA [K01985]
* rrf (BSZ04_09795): 5S ribosomal RNA [K01985]
* rrf (BSZ04_10260): 5S ribosomal RNA [K01985]
* rrf (BSZ04_20680): 5S ribosomal RNA [K01985]
* rrf (BSZ04_23095): 5S ribosomal RNA [K01985]
* rrf (BSZ04_23630): 5S ribosomal RNA [K01985]
* rrf (BSZ04_23820): 5S ribosomal RNA [K01985]
* rrf (BSZ04_24125): 5S ribosomal RNA [K01985]
* rrf (BSZ04_24155): 5S ribosomal RNA [K01985]
* rrf (BSZ04_24180): 5S ribosomal RNA [K01985]
* BSZ04_13325: 30S ribosomal protein S1 [K02945]
* BSZ04_11920: 30S ribosomal protein S2 [K02967]
* BSZ04_21940: 30S ribosomal protein S3 [K02982]
* BSZ04_21850: 30S ribosomal protein S4 [K02986]
* BSZ04_21885: 30S ribosomal protein S5 [K02988]
* BSZ04_09655: 30S ribosomal protein S6 [K02990]
* BSZ04_09500: 30S ribosomal protein S7 [K02992]
* BSZ04_21900: 30S ribosomal protein S8 [K02994]
* BSZ04_21285: 30S ribosomal protein S9 [K02996]
* BSZ04_21975: 30S ribosomal protein S10 [K02946]
* BSZ04_21855: 30S ribosomal protein S11 [K02948]
* BSZ04_09495: 30S ribosomal protein S12 [K02950]
* BSZ04_21860: 30S ribosomal protein S13 [K02952]
* rpsN (BSZ04_21905): 30S ribosomal protein S14 [K02954]
* BSZ04_11240: 30S ribosomal protein S15 [K02956]
* BSZ04_10850: 30S ribosomal protein S16 [K02959]
* BSZ04_21925: 30S ribosomal protein S17 [K02961]
* BSZ04_09665: 30S ribosomal protein S18 [K02963]
* BSZ04_21950: 30S ribosomal protein S19 [K02965]
* BSZ04_20850: 30S ribosomal protein S20 [K02968]
* BSZ04_21435: 30S ribosomal protein S21 [K02970]
* BSZ04_24260: 50S ribosomal protein L1 [K02863]
* BSZ04_21955: 50S ribosomal protein L2 [K02886]
* BSZ04_21970: 50S ribosomal protein L3 [K02906]
* BSZ04_21965: 50S ribosomal protein L4 [K02926]
* BSZ04_21910: 50S ribosomal protein L5 [K02931]
* BSZ04_21895: 50S ribosomal protein L6 [K02933]
* BSZ04_09670: 50S ribosomal protein L9 [K02939]
* BSZ04_24265: 50S ribosomal protein L10 [K02864]
* BSZ04_24255: 50S ribosomal protein L11 [K02867]
* BSZ04_24270: 50S ribosomal protein L7/L12 [K02935]
* BSZ04_21290: 50S ribosomal protein L13 [K02871]
* BSZ04_21920: 50S ribosomal protein L14 [K02874]
* BSZ04_21875: 50S ribosomal protein L15 [K02876]
* BSZ04_21935: 50S ribosomal protein L16 [K02878]
* BSZ04_21840: 50S ribosomal protein L17 [K02879]
* BSZ04_21890: 50S ribosomal protein L18 [K02881]
* BSZ04_10865: 50S ribosomal protein L19 [K02884]
* BSZ04_14295: 50S ribosomal protein L20 [K02887]
* BSZ04_21635: 50S ribosomal protein L21 [K02888]
* BSZ04_21945: 50S ribosomal protein L22 [K02890]
* BSZ04_21960: 50S ribosomal protein L23 [K02892]
* BSZ04_21915: 50S ribosomal protein L24 [K02895]
* BSZ04_13870: 50S ribosomal protein L25 [K02897]
* BSZ04_21630: 50S ribosomal protein L27 [K02899]
* BSZ04_22420: 50S ribosomal protein L28 [K02902]
* BSZ04_21930: 50S ribosomal protein L29 [K02904]
* BSZ04_21880: 50S ribosomal protein L30 [K02907]
* BSZ04_11845: 50S ribosomal protein L31 [K02909]
* BSZ04_21980: 50S ribosomal protein L31 [K02909]
* BSZ04_13195: 50S ribosomal protein L32 [K02911]
* BSZ04_22415: 50S ribosomal protein L33 [K02913]
* BSZ04_23330: 50S ribosomal protein L34 [K02914]
* BSZ04_14290: 50S ribosomal protein L35 [K02916]
* BSZ04_11850: 50S ribosomal protein L36 [K02919]
* BSZ04_21865: 50S ribosomal protein L36 [K02919]
